Regulon: Araha.27238s0003 targets
Species: Arabidopsis halleri
Database: PlantRegMap
Method: promoter motif matches that lie in conserved elements or pass the FunTFBS conservation filter

Targets with a functional binding site (FunTFBS) (6):
Araha.0111s0001, Araha.0295s0002, Araha.10789s0006, Araha.15383s0001, Araha.15811s0002, Araha.2583s0001

Targets with a motif in a conserved element (71):
Araha.9852s0001, Araha.3403s0046, Araha.29924s0002, Araha.34230s0006, Araha.4860s0011, Araha.11445s0002, Araha.13195s0003, Araha.1906s0004, Araha.9274s0008, Araha.2120s0005, Araha.1084s0050, Araha.0297s0002, Araha.4507s0011, Araha.3365s0006, Araha.7562s0017, Araha.20392s0011, Araha.2120s0004, Araha.1657s0013, Araha.4965s0002, Araha.41394s0004, Araha.16649s0002, Araha.2099s0008, Araha.5636s0006, Araha.0732s0004, Araha.15091s0006,
Araha.7834s0010, Araha.12600s0005, Araha.19845s0010, Araha.3199s0024, Araha.19845s0009, Araha.9637s0001, Araha.0447s0001, Araha.9679s0003, Araha.14933s0005, Araha.2878s0020, Araha.4747s0006, Araha.3468s0004, Araha.2148s0001, Araha.2214s0018, Araha.4822s0007, Araha.5421s0005, Araha.12168s0002, Araha.3093s0015, Araha.39182s0004, Araha.2611s0004, Araha.29475s0005, Araha.2592s0001, Araha.3134s0019, Araha.18459s0022, Araha.35221s0001,
Araha.3986s0001, Araha.29465s0002, Araha.5421s0004, Araha.5811s0001, Araha.8378s0010, Araha.1614s0005, Araha.24650s0003, Araha.12115s0001, Araha.5406s0006, Araha.13143s0002, Araha.1971s0006, Araha.12666s0016, Araha.24127s0005, Araha.3202s0007, Araha.8420s0001, Araha.4885s0010, Araha.5599s0009, Araha.10976s0017, Araha.26165s0001, Araha.2471s0002, Araha.6161s0010
